# Aco011622 targets

Organism: Ananas comosus
Source: PlantRegMap
Method: promoter scan with the factor's binding motif, no further support

Genes with the motif in their promoter (543):
Aco030099, Aco002185, Aco000994, Aco021308, Aco018829, Aco016651, Aco007807, Aco027196, Aco015819, Aco010325, Aco023522, Aco013486, Aco021101, Aco026046, Aco013774, Aco000591, Aco023018, Aco022189, Aco029680, Aco009610, Aco001554, Aco018183, Aco020525, Aco018733, Aco030172,
Aco017390, Aco015700, Aco001926, Aco029433, Aco002778, Aco022074, Aco016143, Aco025621, Aco011723, Aco008384, Aco004195, Aco030500, Aco031175, Aco003785, Aco018903, Aco010717, Aco005059, Aco029653, Aco009209, Aco008343, Aco016469, Aco013648, Aco021600, Aco005071, Aco010304,
Aco020195, Aco020914, Aco030156, Aco022814, Aco026245, Aco005271, Aco011356, Aco020909, Aco004327, Aco030571, Aco020056, Aco007700, Aco023684, Aco018887, Aco017460, Aco018759, Aco006797, Aco019811, Aco009600, Aco003765, Aco021508, Aco014068, Aco008287, Aco010468, Aco002915,
Aco019747, Aco010489, Aco011626, Aco003090, Aco006077, Aco001937, Aco017786, Aco006124, Aco006346, Aco017241, Aco024336, Aco021268, Aco029164, Aco007617, Aco005567, Aco014329, Aco017014, Aco006243, Aco001702, Aco005367, Aco011165, Aco013669, Aco014333, Aco000834, Aco008585,
Aco018861, Aco005720, Aco002988, Aco021250, Aco019592, Aco017496, Aco030764, Aco009046, Aco015324, Aco004234, Aco021984, Aco003234, Aco017971, Aco003949, Aco013211, Aco001010, Aco010516, Aco004629, Aco021152, Aco001478, Aco019259, Aco016178, Aco027067, Aco017560, Aco002313,
Aco028949, Aco018129, Aco011283, Aco020266, Aco006793, Aco026175, Aco016733, Aco007341, Aco019516, Aco017937, Aco001981, Aco007489, Aco027620, Aco009489, Aco005559, Aco014053, Aco014195, Aco001656, Aco015519, Aco017053, Aco030555, Aco023438, Aco031880, Aco001405, Aco004921,
Aco026799, Aco026910, Aco016098, Aco012918, Aco014616, Aco005416, Aco019228, Aco026916, Aco011189, Aco025812, Aco002249, Aco014668, Aco002492, Aco012019, Aco003656, Aco010308, Aco031564, Aco006864, Aco003067, Aco030968, Aco023912, Aco006611, Aco006184, Aco005259, Aco014480,
Aco012636, Aco006656, Aco017225, Aco019464, Aco013899, Aco018520, Aco023699, Aco022078, Aco022629, Aco000534, Aco015193, Aco010855, Aco010122, Aco008039, Aco011773, Aco004074, Aco001138, Aco011339, Aco002507, Aco013183, Aco017262, Aco010440, Aco012133, Aco002890, Aco029505,
Aco023139, Aco009176, Aco007545, Aco009996, Aco019025, Aco007757, Aco016669, Aco003275, Aco022203, Aco004973, Aco009475, Aco008443, Aco005941, Aco003584, Aco009522, Aco013735, Aco028513, Aco009804, Aco012667, Aco016466, Aco007771, Aco002242, Aco031516, Aco007475, Aco018581,
Aco021158, Aco024101, Aco025351, Aco020739, Aco009977, Aco018875, Aco008273, Aco001901, Aco027073, Aco021841, Aco002958, Aco027871, Aco027556, Aco025859, Aco002432, Aco000337, Aco027621, Aco000623, Aco020605, Aco013409, Aco008514, Aco000799, Aco007045, Aco010475, Aco007577,
Aco017879, Aco018841, Aco007137, Aco015131, Aco020194, Aco001643, Aco027487, Aco028664, Aco003243, Aco000815, Aco000518, Aco023106, Aco004492, Aco004321, Aco030467, Aco020455, Aco009580, Aco020005, Aco006703, Aco015137, Aco012864, Aco010253, Aco010339, Aco029159, Aco027340,
Aco021518, Aco016965, Aco015878, Aco014266, Aco007457, Aco009238, Aco011583, Aco027947, Aco014405, Aco022158, Aco008127, Aco013065, Aco000231, Aco000450, Aco015102, Aco027400, Aco018921, Aco014142, Aco021299, Aco013405, Aco018838, Aco025214, Aco011116, Aco011593, Aco007702,
Aco017235, Aco006669, Aco012553, Aco011505, Aco014984, Aco026562, Aco014174, Aco027338, Aco019416, Aco001451, Aco007579, Aco009396, Aco011034, Aco020122, Aco023508, Aco002300, Aco031839, Aco011211, Aco009236, Aco011978, Aco010020, Aco001908, Aco014271, Aco013858, Aco014286,
Aco016483, Aco017007, Aco012664, Aco017700, Aco014060, Aco007056, Aco003547, Aco023016, Aco002461, Aco012048, Aco019959, Aco013674, Aco000955, Aco025321, Aco027519, Aco001314, Aco017680, Aco004408, Aco000458, Aco021978, Aco001334, Aco006796, Aco007202, Aco007529, Aco017995,
Aco014064, Aco004005, Aco016187, Aco030554, Aco015839, Aco016356, Aco022404, Aco013513, Aco013664, Aco022281, Aco011641, Aco030547, Aco019305, Aco000714, Aco013117, Aco018454, Aco031167, Aco026858, Aco007717, Aco022343, Aco023577, Aco018348, Aco021823, Aco004844, Aco000888,
Aco004161, Aco014320, Aco016480, Aco010008, Aco013317, Aco027771, Aco004177, Aco028273, Aco018013, Aco011567, Aco010419, Aco014028, Aco031182, Aco022236, Aco015920, Aco010488, Aco001262, Aco005709, Aco008149, Aco030782, Aco006480, Aco008338, Aco000165, Aco002844, Aco009388,
Aco015260, Aco009203, Aco001617, Aco030079, Aco002730, Aco019956, Aco025083, Aco030086, Aco010121, Aco028441, Aco005589, Aco003784, Aco010577, Aco000805, Aco005628, Aco023571, Aco017251, Aco019823, Aco003392, Aco026631, Aco001637, Aco006223, Aco013539, Aco022474, Aco016197,
Aco015433, Aco014445, Aco008420, Aco024340, Aco031219, Aco000171, Aco028577, Aco031810, Aco016283, Aco001404, Aco015602, Aco001195, Aco006992, Aco022626, Aco018996, Aco007524, Aco003066, Aco020071, Aco011861, Aco006999, Aco003540, Aco024136, Aco009285, Aco018222, Aco006681,
Aco010803, Aco030553, Aco019353, Aco008751, Aco023843, Aco009410, Aco015165, Aco013877, Aco002368, Aco022510, Aco026889, Aco031223, Aco005305, Aco023135, Aco018991, Aco023654, Aco016709, Aco003455, Aco026187, Aco015760, Aco005698, Aco020718, Aco012872, Aco019770, Aco021430,
Aco028023, Aco021416, Aco007763, Aco012391, Aco007747, Aco014949, Aco026906, Aco003859, Aco004815, Aco000874, Aco012319, Aco015643, Aco014858, Aco015206, Aco004650, Aco028142, Aco016838, Aco016946, Aco001064, Aco012764, Aco006279, Aco021737, Aco026674, Aco000346, Aco003865,
Aco021585, Aco010478, Aco019074, Aco003245, Aco024866, Aco013568, Aco021912, Aco010891, Aco008375, Aco016977, Aco017242, Aco013133, Aco005360, Aco011757, Aco007095, Aco019898, Aco000916, Aco010771, Aco031763, Aco031295, Aco026176, Aco007178, Aco023665, Aco004165, Aco014698,
Aco030190, Aco013153, Aco006911, Aco015435, Aco023732, Aco027631, Aco030335, Aco011733, Aco016430, Aco029867, Aco023852, Aco013585, Aco010779, Aco002761, Aco017199, Aco012782, Aco026808, Aco009704
